3,4-dihydroxybenzoate biosynthesis in Marinomonas profundi

Class: Aromatic compound metabolism. Proteins placed by automatic annotation (unreviewed entries).

Sub-pathway: 3,4-dihydroxybenzoate from 3-dehydroquinate
Step 2 of 2: 3-dehydroshikimate dehydratase (EC 4.2.1.118). Genes: HGG82_08845 (A0A847R5D6)
  3-dehydroshikimate = 3,4-dihydroxybenzoate + H2O [RHEA:24848]
